# Carbohydrate metabolism > mannose metabolism > phosphomannomutase

Organism: Helianthus annuus
Source: MapMan bin assignment (PLAZA 5.0)

Genes assigned to this bin (4):
HanXRQChr14g0456851, HanXRQChr16g0502991, HanXRQChr17g0558471, HanXRQChr17g0567431

Identifier: 3.6.2
Parent bin: Carbohydrate metabolism > mannose metabolism
